# Riboflavin metabolism - Rathayibacter sp. VKM Ac-2759
KEGG pathway rath00740
Organism: Rathayibacter sp. VKM Ac-2759 (Prokaryotes > Bacteria > Actinomycetota > Rathayibacter)
Derived from the reference map by orthology, which does not show that the pathway is active here.
Only part of this genome's gene assignments is listed here.
Class: Metabolism > Metabolism of cofactors and vitamins

[Reactions]
  GTP => 2,5-Diamino-6-(5-phospho-D-ribosylamino)pyrimidin-4(3H)-one. GTP + 4 H2O <=> Formate + 2,5-Diamino-6-(5-phospho-D-ribosylamino)pyrimidin-4(3H)-one + 2 Orthophosphate (R00425, EC 3.5.4.25). Catalysed by 3,4-dihydroxy 2-butanone 4-phosphate synthase / GTP cyclohydrolase II: ribA (GSU68_05185).
  2,5-Diamino-6-(5-phospho-D-ribosylamino)pyrimidin-4(3H)-one => 5-Amino-6-(5'-phosphoribosylamino)uracil. 2,5-Diamino-6-(5-phospho-D-ribosylamino)pyrimidin-4(3H)-one + H2O <=> 5-Amino-6-(5'-phosphoribosylamino)uracil + Ammonia (R03459, EC 3.5.4.26). Catalysed by diaminohydroxyphosphoribosylaminopyrimidine deaminase / 5-amino-6-(5-phosphoribosylamino)uracil reductase: ribD (GSU68_05195).
  5-Amino-6-(5'-phosphoribosylamino)uracil => 5-Amino-6-(5'-phospho-D-ribitylamino)uracil. 5-Amino-6-(5'-phospho-D-ribitylamino)uracil + NADP+ <=> 5-Amino-6-(5'-phosphoribosylamino)uracil + NADPH + H+ (R03458, EC 1.1.1.193). Catalysed by diaminohydroxyphosphoribosylaminopyrimidine deaminase / 5-amino-6-(5-phosphoribosylamino)uracil reductase: ribD.
  D-Ribulose 5-phosphate => L-3,4-Dihydroxybutan-2-one 4-phosphate. D-Ribulose 5-phosphate <=> L-3,4-Dihydroxybutan-2-one 4-phosphate + Formate (R07281, EC 4.1.99.12). Catalysed by 3,4-dihydroxy 2-butanone 4-phosphate synthase / GTP cyclohydrolase II: ribA.
  Prenol => Dimethylallyl phosphate. Prenol + ATP <=> Dimethylallyl phosphate + ADP (R12897, EC 2.7.1.-). Catalysed by hydroxyethylthiazole kinase: thiM (GSU68_10975).
